7,8-dihydroneopterin triphosphate biosynthesis in Cytospora schulzeri

Class: Cofactor biosynthesis. Proteins placed by automatic annotation (unreviewed entries).

Other members. Genes: VMCG_05608 (A0A423WEV9), VMCG_03083 (A0A423WXL1)
